Viral myocarditis - Sarcophilus harrisii (Tasmanian devil)
KEGG pathway shr05416
Organism: Sarcophilus harrisii (Tasmanian devil) (Eukaryotes > Animals > Mammals > other Metatheria)
The steps and any description are KEGG's general ones. This genome's genes are matched to them by orthology.
Class: Human Diseases > Cardiovascular disease

Myocarditis is a cardiac disease associated with inflammation and injury of the myocardium. It results from various etiologies, both noninfectious and infectious, but coxsackievirus B3 (CVB3) is still considered the dominant etiological agent. Myocarditis may be caused by direct cytopathic effects of virus, a pathologic immune response to persistent virus, or autoimmunity triggered by the viral infection. The virus enters the myocyte through internalization of the coxsackie-adenoviral receptor (CAR) and its coreceptor, decay-accelerating factor (DAF). Viral proteases cleave various proteins in the host cell. One example is viral protease 2A, which cleaves eukaryote initiation factor 4G (eIF4G) and the dystrophin protein, resulting in a complete shutdown of cap-dependent RNA translation and cytoskeletal destruction in infected cardiomyocytes, respectively. CVB3 also cleaves the member of the Bcl-2 family Bid, leading to apoptosis. CVB3 infection also induces the cleavage of cyclin D protein through a proteasome-dependent pathway, leading to the host cell-growth arrest. Viral infection and necrosis of myocytes may lead to the release of intracellular antigens, resulting in activation of self-reactive T cells. CVB infection is a significant cause of dilated cardiomyopathy (DCM) as well as myocarditis. Epidemiologically, myocarditis underlies a significant portion of patients with DCM.

[Interactions and regulation (reference wiring, genes placed by orthology)]
* LAMA2/LAMA1 binds DAG1.
* DAG1 binds DAG1.
* DAG1 binds DMD (missing interaction).
* DAG1 binds the complex of SGCD + SGCG/SGCZ + SGCB + SGCA/SGCE.
* DMD binds ACTB group (ACTB, ACTG1, 100916712 [ACTB_G1], 100923807 [ACTB_G1]) (missing interaction).
* CD55/100920900 [DAF] indirectly activates FYN and ABL1/ABL2.
* FYN activates CAV1 by phosphorylation.
* ABL1/ABL2 activates RAC1/RAC2/RAC3.
* SSPN binds the complex of SGCD + SGCG/SGCZ + SGCB + SGCA/SGCE.
* CAV3 binds NOS1.
* NOS1 binds the complex of SNTA1/SNTB2/SNTB1 + DTNA + DMD.
* CD40LG activates CD40.
* CD80/CD86 activates CD28.
* ICAM1 activates ITGAL/ITGB2.
* CASP8 activates BID.
* BID indirectly activates 100919671 [CYC]/111721251 [CYC].
* 100919671 [CYC]/111721251 [CYC] activates CASP9.
* CASP9 activates CASP3/100922757 [CASP3].

[Genes]
* CXADR (100926565): coxsackievirus and adenovirus receptor [K06788]
* CD55 (100920305): complement decay-accelerating factor isoform X4 [K04006]
* 100920900: complement component receptor 1-like protein [K04006]
* FYN (100923088): tyrosine-protein kinase Fyn isoform X1 [K05703; EC 2.7.10.2]
* CAV1 (100916741): caveolin-1 isoform X1 [K06278]
* ABL1 (100930047): tyrosine-protein kinase ABL1 isoform X2 [K06619; EC 2.7.10.2]
* ABL2 (100934520): tyrosine-protein kinase ABL2 isoform X2 [K08887; EC 2.7.10.2]
* RAC1 (100919657): ras-related C3 botulinum toxin substrate 1 isoform X1 [K04392]
* RAC2 (100932383): ras-related C3 botulinum toxin substrate 2 [K07860]
* RAC3 (100924669): ras-related C3 botulinum toxin substrate 3 isoform X1 [K07861]
* SSPN (100917783): sarcospan [K22194]
* SGCA (100924405): alpha-sarcoglycan [K12565]
* SGCB (100926513): beta-sarcoglycan isoform X1 [K12566]
* SGCG (111719827): gamma-sarcoglycan [K12564]
* SGCD (100927817): delta-sarcoglycan [K12563]
* SGCE (100916573): epsilon-sarcoglycan isoform X1 [K27061]
* SGCZ (100925810): zeta-sarcoglycan isoform X1 [K27062]
* LAMA2 (100924495): laminin subunit alpha-2 isoform X4 [K05637]
* LAMA1 (100925578): laminin subunit alpha-1 [K05637]
* DAG1 (100922973): dystroglycan [K06265]
* CAV3 (100922621): caveolin-3 [K12959]
* NOS1 (100921140): nitric oxide synthase, brain isoform X1 [K13240; EC 1.14.13.39]
* SNTA1 (100934132): alpha-1-syntrophin [K24063]
* SNTB2 (100920779): beta-2-syntrophin [K24064]
* SNTB1 (100934581): beta-1-syntrophin [K24064]
* DTNA (100916961): dystrobrevin alpha isoform X2 [K26998]
* DMD (100921237): dystrophin isoform X1 [K10366]
* 100916712: LOW QUALITY PROTEIN: actin, cytoplasmic 2 [K05692]
* ACTB (100919051): actin, cytoplasmic 1 [K05692]
* 100923807: actin, cytoplasmic type 5 [K05692]
* ACTG1 (100928302): actin, cytoplasmic 2 [K05692]
* EIF4G2 (100921634): eukaryotic translation initiation factor 4 gamma 2 [K03260]
* EIF4G3 (100927850): eukaryotic translation initiation factor 4 gamma 3 isoform X1 [K03260]
* EIF4G1 (100933156): eukaryotic translation initiation factor 4 gamma 1 isoform X1 [K03260]
* CCND1 (100917462): G1/S-specific cyclin-D1 [K04503]
* CASP8 (100931580): caspase-8 [K04398; EC 3.4.22.61]
* BID (100929676): BH3-interacting domain death agonist [K04726]
* 100919671: cytochrome c 2 [K08738]
* 111721251: cytochrome c [K08738]
* CASP9 (100931481): caspase-9 [K04399; EC 3.4.22.62]
* CASP3 (100922500): caspase-3 [K02187; EC 3.4.22.56]
* 100922757: caspase-3-like [K02187; EC 3.4.22.56]
* 100925998: myosin-7 isoform X1 [K17751]
* MYH6 (100935261): myosin-6 [K17751]
* CD40LG (100918070): CD40 ligand [K03161]
* CD40 (100935349): tumor necrosis factor receptor superfamily member 5 [K03160]
* 100918485: H-2 class II histocompatibility antigen, E-D beta chain isoform X2 [K06752]
* 100918744: H-2 class II histocompatibility antigen, E-S beta chain [K06752]
* 100922474: DLA class II histocompatibility antigen, DR-1 beta chain [K06752]
* 100923003: HLA class II histocompatibility antigen, DR alpha chain [K06752]
* 100925533: HLA class II histocompatibility antigen, DM beta chain [K06752]
* 100925801: HLA class II histocompatibility antigen, DM alpha chain isoform X2 [K06752]
* 100930980: rano class II histocompatibility antigen, A beta chain isoform X1 [K06752]
* SAHAI-01 (100913535): class I histocompatibility antigen, Gogo-OKO alpha chain-like precursor [K06751]
* SAHAI-12 (100919863): HLA class I histocompatibility antigen, A-69 alpha chain-like [K06751]
* 100926320: DLA class I histocompatibility antigen, A9/A9 alpha chain [K06751]
* 100927947: class I histocompatibility antigen, Gogo-OKO alpha chain [K06751]
* 100928906: class I histocompatibility antigen, Gogo-OKO alpha chain [K06751]
* 100931105: hereditary hemochromatosis protein-like isoform X1 [K06751]
* 105749122: major histocompatibility complex class I-related gene protein-like [K06751]
* 105749124: zinc-alpha-2-glycoprotein [K06751]
* 105749194: zinc-alpha-2-glycoprotein [K06751]
* 105749195: major histocompatibility complex class I-related gene protein-like [K06751]
* 105749196: class I histocompatibility antigen, F10 alpha chain [K06751]
* 105749197: LOW QUALITY PROTEIN: zinc-alpha-2-glycoprotein-like [K06751]
* 105750614: class I histocompatibility antigen, Gogo-OKO alpha chain isoform X1 [K06751]
* CD80 (105749825): T-lymphocyte activation antigen CD80 [K05412]
* CD86 (100926378): T-lymphocyte activation antigen CD86 [K05413]
* CD28 (100921336): T-cell-specific surface glycoprotein CD28 [K06470]
* PRF1 (100919278): perforin-1 [K07818]
* ITGAL (100932849): integrin alpha-L isoform X1 [K05718]
* ITGB2 (100925715): integrin beta-2 [K06464]
* ICAM1 (100933797): intercellular adhesion molecule 1 [K06490]
* 100918091: uncharacterized protein LOC100918091 [K06856]
* 100925503: Ig heavy chain Mem5 isoform X1 [K06856]
* 100935579: Ig heavy chain V region 914 [K06856]
